# Glycosphingolipid biosynthesis - ganglio series - Theileria equi
KEGG pathway beq00604
Organism: Theileria equi (Eukaryotes > Protists > Alveolates > Apicomplexans)
Genes are placed on KEGG's reference pathway by orthology. The organism may not use every step.
Class: Metabolism > Glycan biosynthesis and metabolism

## Genes
  BEWA_015410: hypothetical protein [K03372; EC 2.3.1.-]
